Auxin transport

Organism: Olea europaea
Source: Plant Reactome R-OEU-8868860; GO: auxin transport (GO:0060918)

Inferred computationally, by protein orthology, from the curated rice pathway; names of forms and residue numbers follow that pathway's proteins.

Part of: Hormone signaling, transport, and metabolism
Child pathways:
- Polar auxin transport
- Intracellular auxin transport

Genes (sub-pathways included) (35): OE9A005578, OE9A005720, OE9A006270, OE9A009727, OE9A010220, OE9A015146, OE9A015595, OE9A020392, OE9A024320, OE9A029229, OE9A029376, OE9A029633, OE9A029668, OE9A033888, OE9A035974, OE9A036288, OE9A038133, OE9A046725, OE9A047560, OE9A051952, OE9A052127, OE9A055484, OE9A056306, OE9A062265, OE9A062743, OE9A078756, OE9A080640, OE9A080671, OE9A086522, OE9A089248, OE9A097669, OE9A112705, OE9A112762, OE9A113148, OE9A119531